Organism: Zea mays
Source: MapMan bin assignment (PLAZA 5.0)

Terpenoids (111):
- LOC100273678 (uncharacterized LOC100273678)
- LOC109940986 (phytoene synthase 3, chloroplastic-like)
- LOC541974 (terpene synthase 1)
- LOC100274017 (acetyl-CoA acetyltransferase, cytosolic 2)
- LOC103630362 (isopentenyl-diphosphate Delta-isomerase I)
- LOC100192004 (uncharacterized LOC100192004)
- LOC100285643 (cycloartenol synthase)
- LOC103641171 ((E)-beta-caryophyllene synthase-like)
- LOC103636414 (2-C-methyl-D-erythritol 4-phosphate cytidylyltransferase, chloroplastic)
- LOC542329 (phytoene desaturase)
- LOC103627645 (3-hydroxy-3-methylglutaryl-coenzyme A reductase 1)
- LOC100501454 (nine-cis-epoxycarotenoid dioxygenase6)
- LOC100280448 (uncharacterized LOC100280448)
- Zm00001eb415090
- LOC100281754 (terpene synthase 7)
- LOC732759 (terpene synthase 3)
- LOC732775 (beta-carotene hydroxylase)
- lw1 (lemon white1)
- LOC542689 (uncharacterized LOC542689)
- LOC100280335 (3-hydroxy-3-methylglutaryl-coenzyme A reductase)
- LOC100194203 (15-cis-zeta-carotene isomerase, chloroplastic)
- LOC100279817 (uncharacterized LOC100279817)
- LOC103641099 ((S)-beta-macrocarpene synthase-like)
- LOC542690 (uncharacterized LOC542690)
- LOC103641187 ((E)-beta-farnesene synthase-like)
- LOC100191244 (uncharacterized LOC100191244)
- LOC103630301 (beta-carotene hydroxylase 2, chloroplastic-like)
- LOC100272824 (Hydroxymethylglutaryl-CoA synthase)
- Zm00001eb029890
- LOC100501694 (uncharacterized LOC100501694)
- LOC100383280 (uncharacterized LOC100383280)
- LOC103654534 (achilleol B synthase)
- LOC542686 (phytoene synthase 2)
- LOC101060998 (phosphomevalonate kinase)
- LOC103654934 (terpene synthase 2, chloroplastic-like)
- LOC100191601 (uncharacterized LOC100191601)
- LOC100282968 (phosphomevalonate kinase)
- LOC100502523 (putative geranylgeranyl pyrophosphate synthase 1)
- LOC100502545 (uncharacterized LOC100502545)
- LOC100384769 (putative hydroxymethylglutaryl-CoA synthase family protein)
- LOC103634782 (protein MAO HUZI 4, chloroplastic)
- Zm00001eb334380
- Zm00001eb029880
- LOC103643980 (diphosphomevalonate decarboxylase MVD2, peroxisomal)
- LOC100382426 (Cycloartenol synthase)
- LOC542688 (terpene synthase 6)
- LOC103653897 (heterodimeric geranylgeranyl pyrophosphate synthase small subunit, chloroplastic)
- LOC541614 (squalene synthase 1)
- Zm00001eb316960
- LOC100136882 (yellow endosperm 1)
- LOC100125649 (monoterpene synthase)
- LOC732758 (terpene synthase 2)
- LOC100272582 (cytochrome P450 97B2, chloroplastic)
- LOC100383002 (pink scutellum 1)
- LOC103640480 (achilleol B synthase)
- LOC100272499 (uncharacterized LOC100272499)
- LOC100282283 (acetyl-CoA acetyltransferase, cytosolic 1)
- LOC606484 (deoxy xylulose synthase 1)
- Zm00001eb326120
- LOC100274357 (Protein ABA DEFICIENT 4 chloroplastic)
- LOC732834 (terpene synthase8)
- LOC100274333 (uncharacterized LOC100274333)
- LOC606430 (deoxy xylulose synthase 2)
- LOC100502524 (putative geranylgeranyl pyrophosphate synthase 3)
- LOC100285558 (uncharacterized LOC100285558)
- LOC542156 (uncharacterized LOC542156)
- LOC103647599 (hydroxymethylglutaryl-CoA synthase)
- LOC100281366 (violaxanthin de-epoxidase)
- LOC100273420 (farnesyl diphosphate synthase3)
- LOC100286117 (carotenoid 9,10(9',10')-cleavage dioxygenase)
- LOC100285783 (hydroxymethylglutaryl-CoA synthase)
- LOC103654926 (cycloartenol synthase)
- LOC542604 (zeta carotene desaturase candidate)
- LOC103641704 (zeaxanthin epoxidase, chloroplastic)
- LOC103626416 (achilleol B synthase)
- LOC100384006 (uncharacterized LOC100384006)
- Zm00001eb334370
- LOC103641226 (inactive sesquithujene synthase-like)
- LOC100282760 (uncharacterized LOC100282760)
- LOC732751 (terpene synthase10)
- Zm00001eb298120
- LOC103646867 (eudesmanediol synthase-like)
- Zm00001eb181200
- LOC100502421 (uncharacterized LOC100502421)
- LOC103627610 (9-cis-epoxycarotenoid dioxygenase NCED1, chloroplastic)
- LOC542023 (dxr protein)
- LOC103641105 ((E)-beta-caryophyllene synthase-like)
- LOC100282878 (Diphosphomevalonate decarboxylase MVD2)
- LOC103629258 (alpha-terpineol synthase, chloroplastic-like)
- LOC100217307 (uncharacterized LOC100217307)
- LOC100282641 (xylulose kinase)
- LOC100502542 (putative geranylgeranyl pyrophosphate synthase 4)
- Zm00001eb336350
- Zm00001eb414010
- LOC100281663 (carotenoid isomerase 2)
- LOC100285076 (zeaxanthin epoxidase)
- LOC100384063 (Mevalonate kinase)
- Zm00001eb336360
- LOC100273156 (uncharacterized LOC100273156)
- LOC100191922 (3-hydroxy-3-methylglutaryl-coenzyme A reductase 2)
- LOC100281747 (carotenoid isomerase)
- LOC732825 (beta-carotene hydroxylase)
- LOC101202696 (acetyl-CoA acetyltransferase, cytosolic 1)
- LOC100193317 (uncharacterized LOC100193317)
- LOC541903 (farnesyl pyrophosphate synthase 1)
- LOC541901 (uncharacterized LOC541901)
- LOC103641097 ((S)-beta-macrocarpene synthase)
- LOC542754 (terpene synthase 4)
- LOC103638029 (carotenoid 9,10(9',10')-cleavage dioxygenase 1)
- LOC732795 (sesquiterpene cyclase 1)
- LOC103627895 (protein LUTEIN DEFICIENT 5, chloroplastic)

Phenolics (55):
LOC100217238 LOC100279887 LOC100193636 LOC100384215 LOC100272756 LOC100193397 LOC100275866 Zm00001eb205530 LOC100274263 LOC100273397 LOC100275424 LOC100037775 LOC100281477 LOC100284020 LOC100283920 LOC732800 Zm00001eb185240 LOC103641120 LOC100283178 LOC103629798 LOC100273383 LOC103642134 LOC100272801 LOC103627433 LOC100284018
LOC103638801 Zm00001eb389420 LOC100273579 LOC103651121 LOC100191997 LOC100381820 LOC100383172 Zm00001eb006840 LOC109943525 LOC103654463 LOC100193233 LOC100281098 LOC103627785 LOC103653944 LOC100192501 LOC542166 LOC100281532 Zm00001eb145100 LOC103653401 LOC100272982 LOC100281042 LOC109942418 LOC103641967 LOC103636555 LOC542712
Zm00001eb228950 LOC100285115 LOC100276821 A1 LOC542319

Betaines (4):
- AMADH1A (Aminoaldehyde dehydrogenase 1a)
- LOC541949 (betaine aldehyde dehydrogenase)
- LOC606443 (betaine aldehyde dehydrogenase)
- LOC778432 (CMO protein)

MapMan bin: Secondary metabolism
Identifier: 9
Child terms with annotated genes: Secondary metabolism > terpenoids (111); Secondary metabolism > phenolics (55); Secondary metabolism > betaines (4)
